Organism: Bos taurus

Receptors in cell-cell communication lists:
1. GFRA1: listed by ConnectomeDB2025; inferred from the human pair; PMID 9883723
2. GFRA3: listed by ConnectomeDB2025; inferred from the human pair; PMID 30853893, 9883723
3. NCAM1 (Neural cell adhesion molecule 1): listed by ConnectomeDB2025; inferred from the human pair; PMID 30853893
4. RET: listed by ConnectomeDB2025; inferred from the human pair; PMID 30853893, 9883723
5. SDC3: listed by ConnectomeDB2025; inferred from the human pair; PMID 21200028

Ligand: ARTN